fatty acid β-oxidation IV (unsaturated, even number)

Organism: Brachypodium distachyon
Source: BrachypodiumCyc table of 20230103 (computationally predicted pathway/genome database)

Identifier: PWY-5138
Synonyms: fatty acid β-oxidation IV (unsaturated, even number)
Pathway class: Fatty Acid Degradation
Evidence in the reference record: computational

Summary (from the reference record of this pathway):
Some of the most prevalent fatty acids in lipid storage tissues, such as linoleate and α-linolenate, contain cis-double bonds on even-numbered carbons. When such fatty acids are processed by the first enzyme of the core β-oxidation pathway, short-chain acyl-CoA oxidase (see fatty acid β-oxidation II (plant peroxisome)), they are converted into a (2E,4Z)-2,4-dienoyl-CoA. This intermediate cannot proceed directly through the core β-oxidation pathway, and must be processed via either of two alternative routes. In the first route a (2E,4Z)-2,4-dienoyl-CoA enters the so called reductase/isomerase pathway, which involves the enzymes 2,4-dienoyl-CoA reductase and delta-3, delta2-enoyl-CoA isomerase. In this route the dienoyl-CoA is converted to a (2E)-2-enoyl-CoA, which can be processed further by the core β-oxidation pathway. Alternatively, a (2E,4Z)-2,4-dienoyl-CoA can be converted to a (2Z)-2-enoyl-CoA through one more cycle of core beta-oxidation pathway. A cis-2-enoyl-CoA cannot be completely degraded via the core β-oxidation pathway since its hydratation yields a 2,3,4-saturated (3R)-3-hydroxyacyl-CoA which is not a substrate for ENZRXN-12592. Thus, the D-3-hydroxyacyl-CoA enters the so called epimerase pathway that involves converting a 2,3,4-saturated (3R)-3-hydroxyacyl-CoA to a 2,3,4-saturated (3S)-3-hydroxyacyl-CoA by ENZRXN-12606. Alternatively, this conversion can be performed by two stereo-specific enoyl-CoA hydratases. The L-3-hydroxyacyl-CoA then returns to the core β-oxidation pathway for complete degradation. The ENZRXN-12609 and ENZRXN-12606 activities, together with two enzyme activities also found in the core β-oxidation pathway, namely ENZRXN-12601 (2-enoyl-CoA hydratase I) and ENZRXN-12592, are attributed to a single multifunctional protein (MFP). Studies in Cucumis sativus cotyledon suggested the epimerase pathway is much more effective than the reductase/isomerase pathway [PMID 1879422], whereas studies in Arabidopsis thaliana indicated that both pathways have a similar contribution [PMID 11080293].

Reaction steps:
1. a 2,3,4-saturated (3R)-3-hydroxyacyl-CoA <=> a 2,3,4-saturated (3S)-3-hydroxyacyl-CoA (EC 5.1.2.3; OHBUTYRYL-COA-EPIM-RXN)
   no enzyme is linked to this step in the database
2. a 2,3,4-saturated (3R)-3-hydroxyacyl-CoA => a (2E)-2-enoyl-CoA + H2O (EC 4.2.1.119; RXN-7699)
   enzyme: D-specific enoyl-CoA hydratase, encoded by Bradi1g00740, Bradi3g58000, Bradi4g36920
3. a (2E,4Z)-2,4-dienoyl-CoA + NADPH + H+ => a (3E)-3-enoyl-CoA + NADP+ (EC 1.3.1.124; RXN-7835)
   no enzyme is linked to this step in the database
4. a (3E)-3-enoyl-CoA <=> a (2E)-2-enoyl-CoA (EC 5.3.3.8; RXN-7836)
   enzyme: enoyl-CoA isomerase, encoded by Bradi2g06480, Bradi2g19050, Bradi2g43020, Bradi3g10180, Bradi4g25850, Bradi4g28310
5. a (2E)-2-enoyl-CoA + H2O <=> a 2,3,4-saturated (3S)-3-hydroxyacyl-CoA (EC 4.2.1.17; ENOYL-COA-HYDRAT-RXN)
   enzyme: enoyl-CoA hydratase, encoded by Bradi2g43020, Bradi3g10180, Bradi3g34003, Bradi4g28310
   follows step 2

Genes (10): Bradi1g00740, Bradi3g58000, Bradi4g36920, Bradi2g06480, Bradi2g19050, Bradi2g43020, Bradi3g10180, Bradi4g25850, Bradi4g28310, Bradi3g34003
